Organism: Mus musculus (translated from human by orthology)

Regulation collected from pathway and interaction resources:
1. Binding partners, no direction known: Tspan12 [HINT, HuRI; PMID 33602225]; Ube2n [HINT, Lit-BM-17; PMID 25936802, 19690564]

Target: Rnf152
Identifier: Q8BG47
Protein name: E3 ubiquitin-protein ligase RNF152